Phosphatidylinositol phosphate biosynthesis in Kribbella caucasensis

Class: Phospholipid metabolism. Proteins placed by automatic annotation (unreviewed entries).

Member. Genes: EV643_10868 (A0A4R6KBX4)
  1,2-di-(9Z-octadecenoyl)-sn-glycero-3-cytidine-5'-diphosphate + 1D-myo-inositol 3-phosphate = 1,2-di-(9Z-octadecenoyl)-sn-glycero-3-phospho-(1D-myo-inositol-3-phosphate) + CMP + H(+) [RHEA:61216]
  a CDP-1,2-diacyl-sn-glycerol + 1D-myo-inositol 3-phosphate = a 1,2-diacyl-sn-glycero-3-phospho-(1D-myo-inositol-3-phosphate) + CMP + H(+) [RHEA:60504]
